# Porphyrin metabolism - Cyanobacterium aponinum
KEGG pathway can00860
Organism: Cyanobacterium aponinum (Prokaryotes > Bacteria > Cyanobacteriota > Cyanobacterium)
The steps and any description are KEGG's general ones. This genome's genes are matched to them by orthology.
Class: Metabolism > Metabolism of cofactors and vitamins

[Heme biosynthesis, plants and bacteria, glutamate => heme (module M00121, complete in this genome)]
(1) L-Glutamate => L-Glutamyl-tRNA(Glu). tRNA(Glu) + L-Glutamate + ATP <=> L-Glutamyl-tRNA(Glu) + Diphosphate + AMP (R05578, EC 6.1.1.17). Catalysed by glutamyl-tRNA synthetase: Cyan10605_0301.
(2) L-Glutamyl-tRNA(Glu) => (S)-4-Amino-5-oxopentanoate. L-Glutamyl-tRNA(Glu) + NADPH + H+ <=> (S)-4-Amino-5-oxopentanoate + tRNA(Glu) + NADP+ (R04109, EC 1.2.1.70). Catalysed by glutamyl-tRNA reductase: Cyan10605_0883.
(3) (S)-4-Amino-5-oxopentanoate => 5-Aminolevulinate. 5-Aminolevulinate <=> (S)-4-Amino-5-oxopentanoate (R02272, EC 5.4.3.8). Catalysed by glutamate-1-semialdehyde 2,1-aminomutase: Cyan10605_0141.
(4) 5-Aminolevulinate => Porphobilinogen. 2 5-Aminolevulinate <=> Porphobilinogen + 2 H2O (R00036, EC 4.2.1.24). Catalysed by porphobilinogen synthase: Cyan10605_0252, Cyan10605_3339.
(5) Porphobilinogen => Hydroxymethylbilane. 4 Porphobilinogen + H2O <=> Hydroxymethylbilane + 4 Ammonia (R00084, EC 2.5.1.61). Catalysed by hydroxymethylbilane synthase: Cyan10605_0298.
(6) Hydroxymethylbilane => Uroporphyrinogen III. Hydroxymethylbilane <=> Uroporphyrinogen III + H2O (R03165, EC 4.2.1.75). Catalysed by uroporphyrinogen-III synthase: Cyan10605_0467.
(7) Uroporphyrinogen III => Coproporphyrinogen III. Uroporphyrinogen III <=> Coproporphyrinogen III + 4 CO2 (R03197, EC 4.1.1.37). Catalysed by uroporphyrinogen decarboxylase: Cyan10605_1971.
(8) Coproporphyrinogen III => Protoporphyrinogen IX. Coproporphyrinogen III + Oxygen <=> Protoporphyrinogen IX + 2 CO2 + 2 H2O (R03220, EC 1.3.3.3). Catalysed by coproporphyrinogen III oxidase: Cyan10605_1423, Cyan10605_2398.
(9) Protoporphyrinogen IX => Protoporphyrin. Protoporphyrinogen IX + 3 Acceptor <=> Protoporphyrin + 3 Reduced acceptor (R12605, EC 1.3.99.-). Catalysed by protoporphyrinogen IX oxidase: Cyan10605_0595.
(10) Protoporphyrin => Heme. Protoporphyrin + Fe2+ <=> Heme + 2 H+ (R00310, EC 4.98.1.1). Catalysed by protoporphyrin/coproporphyrin ferrochelatase: Cyan10605_0747, Cyan10605_1626.

[Cobalamin biosynthesis, anaerobic, uroporphyrinogen III => sirohydrochlorin => cobyrinate a,c-diamide (module M00924, partly present)]
(1) Uroporphyrinogen III => Precorrin 2. 2 S-Adenosyl-L-methionine + Uroporphyrinogen III <=> 2 S-Adenosyl-L-homocysteine + Precorrin 2 (R03194, EC 2.1.1.107). Catalysed by uroporphyrin-III C-methyltransferase: Cyan10605_0466, Cyan10605_2473.
(2) Precorrin 2 => Sirohydrochlorin. Reaction R03947. No gene is listed for this step.
(3) Sirohydrochlorin => Cobalt-sirohydrochlorin. Sirohydrochlorin + Cobalt ion <=> Cobalt-sirohydrochlorin + 2 H+ (R05807, EC 4.99.1.3). Catalysed by sirohydrochlorin cobaltochelatase: Cyan10605_2278.
(4) Cobalt-sirohydrochlorin => Cobalt-factor III. Cobalt-sirohydrochlorin + S-Adenosyl-L-methionine <=> Cobalt-factor III + S-Adenosyl-L-homocysteine (R05808, EC 2.1.1.151). Catalysed by precorrin-2/cobalt-factor-2 C20-methyltransferase: Cyan10605_1280.
(5) Cobalt-factor III => Cobalt-precorrin 4. S-Adenosyl-L-methionine + Cobalt-factor III + Reduced acceptor <=> S-Adenosyl-L-homocysteine + Cobalt-precorrin 4 + Acceptor (R11580, EC 2.1.1.272). Catalysed by cobalt-precorrin 5A hydrolase / cobalt-factor III methyltransferase / precorrin-3B C17-methyltransferase: Cyan10605_0937.
(6) Cobalt-precorrin 4 => Cobalt-precorrin 5A. Cobalt-precorrin 4 + S-Adenosyl-L-methionine <=> Cobalt-precorrin 5A + S-Adenosyl-L-homocysteine (R05810, EC 2.1.1.271). Catalysed by precorrin-4/cobalt-precorrin-4 C11-methyltransferase: Cyan10605_0378.
(7) Cobalt-precorrin 5A => Cobalt-precorrin 5B. Cobalt-precorrin 5A + H2O <=> Cobalt-precorrin 5B + Acetaldehyde (R07772, EC 3.7.1.12). Catalysed by cobalt-precorrin 5A hydrolase / cobalt-factor III methyltransferase / precorrin-3B C17-methyltransferase: Cyan10605_0937.
(8) Cobalt-precorrin 5B => Cobalt-precorrin 6. Cobalt-precorrin 5B + S-Adenosyl-L-methionine <=> Cobalt-precorrin 6 + S-Adenosyl-L-homocysteine (R07773, EC 2.1.1.195). Catalysed by cobalt-precorrin-5B (C1)-methyltransferase: Cyan10605_2581.
(9) Cobalt-precorrin 6 => Cobalt-dihydro-precorrin 6. Cobalt-precorrin 6 + NADH + H+ <=> Cobalt-dihydro-precorrin 6 + NAD+ (R05812, EC 1.3.1.106). Catalysed by precorrin-6A/cobalt-precorrin-6A reductase: Cyan10605_2377.
(10) Cobalt-dihydro-precorrin 6 => Cobalt-precorrin 7. Cobalt-dihydro-precorrin 6 + S-Adenosyl-L-methionine <=> Cobalt-precorrin 7 + S-Adenosyl-L-homocysteine + CO2 (R07774, EC 2.1.1.196). Catalysed by precorrin-6B C5,15-methyltransferase / cobalt-precorrin-6B C5,C15-methyltransferase: Cyan10605_0394; cobalt-precorrin-6B (C15)-methyltransferase: Cyan10605_1888.
(11) Cobalt-precorrin 7 => Cobalt-precorrin 8. Cobalt-precorrin 7 + S-Adenosyl-L-methionine <=> Cobalt-precorrin 8 + S-Adenosyl-L-homocysteine (R07775, EC 2.1.1.289). Catalysed by precorrin-6B C5,15-methyltransferase / cobalt-precorrin-6B C5,C15-methyltransferase: Cyan10605_0394.
(12) Cobalt-precorrin 8 <=> Cobyrinate (R05814, EC 5.4.99.60). Catalysed by precorrin-8X/cobalt-precorrin-8 methylmutase: Cyan10605_0906, Cyan10605_3167.
(13) Cobyrinate => Cob(II)yrinate a,c diamide. Cobyrinate + 2 L-Glutamine + 2 ATP + 2 H2O <=> Cob(II)yrinate a,c diamide + 2 L-Glutamate + 2 ADP + 2 Orthophosphate (R05815, EC 6.3.5.11). Catalysed by cobyrinic acid a,c-diamide synthase: Cyan10605_0604.

[Cobalamin biosynthesis, aerobic, uroporphyrinogen III => precorrin 2 => cobyrinate a,c-diamide (module M00925, partly present)]
(1) Uroporphyrinogen III => Precorrin 2. Reaction R03194 (Cyan10605_0466, Cyan10605_2473), as in step 1 of module M00924.
(2) Precorrin 2 => Precorrin 3A. S-Adenosyl-L-methionine + Precorrin 2 <=> S-Adenosyl-L-homocysteine + Precorrin 3A + H+ (R03948, EC 2.1.1.130). Catalysed by precorrin-2/cobalt-factor-2 C20-methyltransferase: Cyan10605_1280.
(3) Precorrin 3A => Precorrin 3B. Reaction R05217. No gene is listed for this step.
(4) Precorrin 3B => Precorrin 4. S-Adenosyl-L-methionine + Precorrin 3B <=> S-Adenosyl-L-homocysteine + Precorrin 4 (R05180, EC 2.1.1.131). Catalysed by cobalt-precorrin 5A hydrolase / cobalt-factor III methyltransferase / precorrin-3B C17-methyltransferase: Cyan10605_0937.
(5) Precorrin 4 => Precorrin 5. S-Adenosyl-L-methionine + Precorrin 4 <=> S-Adenosyl-L-homocysteine + Precorrin 5 (R05181, EC 2.1.1.133). Catalysed by precorrin-4/cobalt-precorrin-4 C11-methyltransferase: Cyan10605_0378.
(6) Precorrin 5 => Precorrin 6X. Reaction R05219. No gene is listed for this step.
(7) Precorrin 6X => Precorrin 6Y. Precorrin 6Y + NADP+ <=> Precorrin 6X + NADPH + H+ (R05150, EC 1.3.1.54). Catalysed by precorrin-6A/cobalt-precorrin-6A reductase: Cyan10605_2377.
(8) Precorrin 6Y => Precorrin 8X. 2 S-Adenosyl-L-methionine + Precorrin 6Y <=> 2 S-Adenosyl-L-homocysteine + Precorrin 8X + CO2 (R05149, EC 2.1.1.132). Catalysed by precorrin-6B C5,15-methyltransferase / cobalt-precorrin-6B C5,C15-methyltransferase: Cyan10605_0394.
(9) Precorrin 8X <=> Hydrogenobyrinate (R05177, EC 5.4.99.61). Catalysed by precorrin-8X/cobalt-precorrin-8 methylmutase: Cyan10605_0906, Cyan10605_3167.
(10) Hydrogenobyrinate => Hydrogenobyrinate a,c diamide. Hydrogenobyrinate + 2 L-Glutamine + 2 ATP + 2 H2O <=> Hydrogenobyrinate a,c diamide + 2 Orthophosphate + 2 L-Glutamate + 2 ADP (R05224, EC 6.3.5.9). Catalysed by cobyrinic acid a,c-diamide synthase: Cyan10605_0604.
(11) Hydrogenobyrinate a,c diamide => Cob(II)yrinate a,c diamide. Hydrogenobyrinate a,c diamide + Cobalt ion + ATP + H2O <=> Cob(II)yrinate a,c diamide + Orthophosphate + ADP + H+ (R05227, EC 6.6.1.2). Catalysed by cobaltochelatase CobN: Cyan10605_0815, Cyan10605_2180.

[Cobalamin biosynthesis, cobyrinate a,c-diamide => cobalamin (module M00122, partly present)]
(1) Cob(II)yrinate a,c diamide => Adenosyl cobyrinate a,c diamide. 2 ATP + 2 Cob(II)yrinate a,c diamide + [Reduced NADPH---hemoprotein reductase] <=> 2 Triphosphate + 2 Adenosyl cobyrinate a,c diamide + [Oxidized NADPH---hemoprotein reductase] (R12184, EC 2.5.1.17). Catalysed by cob(I)alamin adenosyltransferase: Cyan10605_0610.
(2) Adenosyl cobyrinate a,c diamide => Adenosyl cobyrinate hexaamide. Adenosyl cobyrinate a,c diamide + 4 L-Glutamine + 4 ATP + 4 H2O <=> Adenosyl cobyrinate hexaamide + 4 L-Glutamate + 4 Orthophosphate + 4 ADP (R05225, EC 6.3.5.10). Catalysed by adenosylcobyric acid synthase: Cyan10605_3298.
(3) Adenosyl cobyrinate hexaamide => Adenosyl cobinamide. ATP + Adenosyl cobyrinate hexaamide + (R)-1-Aminopropan-2-ol <=> ADP + Orthophosphate + Adenosyl cobinamide (R07302, EC 6.3.1.10). Catalysed by adenosylcobinamide-phosphate synthase: Cyan10605_1336.
(4) Adenosyl cobinamide => Adenosyl cobinamide phosphate. Adenosyl cobinamide + ATP <=> Adenosyl cobinamide phosphate + ADP (R05221, EC 2.7.1.156). Catalysed by adenosylcobinamide kinase / adenosylcobinamide-phosphate guanylyltransferase: Cyan10605_2213. Alternatively: Adenosyl cobinamide + GTP <=> Adenosyl cobinamide phosphate + GDP (R06558, EC 2.7.1.156). Catalysed by adenosylcobinamide kinase / adenosylcobinamide-phosphate guanylyltransferase: Cyan10605_2213.
* Alternative to steps 3-4: Adenosyl cobyrinate hexaamide => Adenosyl cobinamide phosphate. Adenosyl cobyrinate hexaamide + D-1-Aminopropan-2-ol O-phosphate + ATP <=> Adenosyl cobinamide phosphate + ADP + Orthophosphate (R06529, EC 6.3.1.10). Catalysed by adenosylcobinamide-phosphate synthase: Cyan10605_1336.
(5) Adenosyl cobinamide phosphate => Adenosine-GDP-cobinamide. Adenosyl cobinamide phosphate + GTP <=> Adenosine-GDP-cobinamide + Diphosphate (R05222, EC 2.7.7.62). Catalysed by adenosylcobinamide kinase / adenosylcobinamide-phosphate guanylyltransferase: Cyan10605_2213.
(6) New starting compound: Dimethylbenzimidazole => N1-(5-Phospho-alpha-D-ribosyl)-5,6-dimethylbenzimidazole. Reaction R04148. No gene is listed for this step.
(7) N1-(5-Phospho-alpha-D-ribosyl)-5,6-dimethylbenzimidazole => alpha-Ribazole. Reaction R04594. No gene is listed for this step.
(8) Adenosine-GDP-cobinamide + alpha-Ribazole => Cobamide coenzyme. Cobamide coenzyme + GMP <=> Adenosine-GDP-cobinamide + alpha-Ribazole (R05223, EC 2.7.8.26). Catalysed by adenosylcobinamide-GDP ribazoletransferase: Cyan10605_2440.

[Further reactions]
* Coproporphyrin III => Fe-coproporphyrin III. Fe-coproporphyrin III + 2 H+ <=> Coproporphyrin III + Fe2+ (R11329, EC 4.99.1.9). Catalysed by protoporphyrin/coproporphyrin ferrochelatase: Cyan10605_0747, Cyan10605_1626.
* Sirohydrochlorin => Siroheme. Siroheme + 2 H+ <=> Fe2+ + Sirohydrochlorin (R02864, EC 4.99.1.4). Catalysed by sirohydrochlorin ferrochelatase: Cyan10605_2503.
* Cob(I)yrinate a,c diamide => Adenosyl cobyrinate a,c diamide. Cob(I)yrinate a,c diamide + ATP <=> Adenosyl cobyrinate a,c diamide + Triphosphate (R05220, EC 2.5.1.17). Catalysed by cob(I)alamin adenosyltransferase: Cyan10605_0610.
* Uroporphyrinogen I => Coproporphyrinogen I. Uroporphyrinogen I <=> Coproporphyrinogen I + 4 CO2 (R04972, EC 4.1.1.37). Catalysed by uroporphyrinogen decarboxylase: Cyan10605_1971.
* Protoporphyrin => Magnesium protoporphyrin. ATP + Protoporphyrin + Magnesium cation + H2O <=> ADP + Orthophosphate + Magnesium protoporphyrin + 2 H+ (R03877, EC 6.6.1.1). Catalysed by magnesium chelatase subunit H: Cyan10605_0073, Cyan10605_0719; magnesium chelatase subunit D: Cyan10605_3028; magnesium chelatase subunit I: Cyan10605_0460.
* Magnesium protoporphyrin => Magnesium protoporphyrin monomethyl ester. S-Adenosyl-L-methionine + Magnesium protoporphyrin <=> S-Adenosyl-L-homocysteine + Magnesium protoporphyrin monomethyl ester (R04237, EC 2.1.1.11). Catalysed by magnesium-protoporphyrin O-methyltransferase: Cyan10605_2456.
* Magnesium protoporphyrin monomethyl ester => 13(1)-Hydroxy-magnesium-protoporphyrin IX 13-monomethyl ester. Magnesium protoporphyrin monomethyl ester + NADPH + H+ + Oxygen <=> 13(1)-Hydroxy-magnesium-protoporphyrin IX 13-monomethyl ester + NADP+ + H2O (R06265, EC 1.14.13.81). Catalysed by magnesium-protoporphyrin IX monomethyl ester (oxidative) cyclase: Cyan10605_1422, Cyan10605_2707.
* 13(1)-Hydroxy-magnesium-protoporphyrin IX 13-monomethyl ester => 13(1)-Oxo-magnesium-protoporphyrin IX 13-monomethyl ester. 13(1)-Hydroxy-magnesium-protoporphyrin IX 13-monomethyl ester + NADPH + H+ + Oxygen <=> 13(1)-Oxo-magnesium-protoporphyrin IX 13-monomethyl ester + NADP+ + 2 H2O (R06266, EC 1.14.13.81). Catalysed by magnesium-protoporphyrin IX monomethyl ester (oxidative) cyclase: Cyan10605_1422, Cyan10605_2707.
* 13(1)-Oxo-magnesium-protoporphyrin IX 13-monomethyl ester => Divinylprotochlorophyllide. 13(1)-Oxo-magnesium-protoporphyrin IX 13-monomethyl ester + NADPH + H+ + Oxygen <=> Divinylprotochlorophyllide + NADP+ + 2 H2O (R06267, EC 1.14.13.81). Catalysed by magnesium-protoporphyrin IX monomethyl ester (oxidative) cyclase: Cyan10605_1422, Cyan10605_2707.
* Protochlorophyllide => Chlorophyllide. Chlorophyllide + NADP+ <=> Protochlorophyllide + NADPH + H+ (R03845, EC 1.3.1.33). Catalysed by protochlorophyllide reductase: Cyan10605_0183.
* Chlorophyllide => Chlorophyll a. Chlorophyllide + Phytyl diphosphate <=> Chlorophyll a + Diphosphate (R06284, EC 2.5.1.62). Catalysed by chlorophyll/bacteriochlorophyll a synthase: Cyan10605_1778.
* Bacteriochlorophyllide b => Geranylgeranyl bacteriochlorophyllide b. Bacteriochlorophyllide b + Geranylgeranyl diphosphate <=> Geranylgeranyl bacteriochlorophyllide b + Diphosphate (R11517, EC 2.5.1.133). Catalysed by chlorophyll/bacteriochlorophyll a synthase: Cyan10605_1778.
* Geranylgeranyl bacteriochlorophyllide b => Bacteriochlorophyll b. Geranylgeranyl bacteriochlorophyllide b + 3 NADPH + 3 H+ <=> Bacteriochlorophyll b + 3 NADP+ (R11518, EC 1.3.1.111). Catalysed by geranylgeranyl diphosphate/geranylgeranyl-bacteriochlorophyllide a reductase: Cyan10605_1785.
* Bacteriochlorophyllide a => Geranylgeranyl bacteriochlorophyllide a. Geranylgeranyl diphosphate + Bacteriochlorophyllide a <=> Geranylgeranyl bacteriochlorophyllide a + Diphosphate (R11514, EC 2.5.1.133). Catalysed by chlorophyll/bacteriochlorophyll a synthase: Cyan10605_1778.
* Geranylgeranyl bacteriochlorophyllide a => Bacteriochlorophyll a. Bacteriochlorophyll a + 3 NADP+ <=> Geranylgeranyl bacteriochlorophyllide a + 3 NADPH + 3 H+ (R11226, EC 1.3.1.111). Catalysed by geranylgeranyl diphosphate/geranylgeranyl-bacteriochlorophyllide a reductase: Cyan10605_1785.
* Chlorophyllide b => Chlorophyll b. Chlorophyllide b + Phytyl diphosphate <=> Chlorophyll b + Diphosphate (R09067, EC 2.5.1.62). Catalysed by chlorophyll/bacteriochlorophyll a synthase: Cyan10605_1778.
* Protochlorophyllide => Chlorophyllide. Chlorophyllide + Oxidized ferredoxin + 2 ADP + 2 Orthophosphate <=> Protochlorophyllide + Reduced ferredoxin + 2 ATP + 2 H2O (R06282, EC 1.3.7.7). Catalysed by light-independent protochlorophyllide reductase subunit L: Cyan10605_1752; light-independent protochlorophyllide reductase subunit N: Cyan10605_1751; light-independent protochlorophyllide reductase subunit B: Cyan10605_1486.
* Divinylprotochlorophyllide => Divinyl chlorophyllide a. Divinyl chlorophyllide a + NADP+ <=> Divinylprotochlorophyllide + NADPH + H+ (R06286, EC 1.3.1.33). Catalysed by protochlorophyllide reductase: Cyan10605_0183.
* Divinylprotochlorophyllide => Protochlorophyllide. Protochlorophyllide + 2 Oxidized ferredoxin <=> Divinylprotochlorophyllide + 2 Reduced ferredoxin + 2 H+ (R11519, EC 1.3.7.13). Catalysed by 3,8-divinyl protochlorophyllide a 8-vinyl-reductase (ferredoxin): Cyan10605_0476.
* Fe2+ => Fe3+. Oxygen + 4 Fe2+ + 4 H+ <=> 4 Fe3+ + 2 H2O (R00078, EC 1.16.3.1). Catalysed by bacterioferritin: Cyan10605_2933, Cyan10605_2934.
* Biliverdin => Bilirubin. Bilirubin + NAD+ <=> Biliverdin + NADH + H+ (R02391, EC 1.3.1.24). Catalysed by biliverdin reductase: Cyan10605_2173.
* Biliverdin => Bilirubin. Bilirubin + NADP+ <=> Biliverdin + NADPH + H+ (R02393, EC 1.3.1.24). Catalysed by biliverdin reductase: Cyan10605_2173.
* Biliverdin => (3Z)-Phycocyanobilin. Biliverdin + 4 Reduced ferredoxin <=> (3Z)-Phycocyanobilin + 4 Oxidized ferredoxin (R05817, EC 1.3.7.5). Catalysed by phycocyanobilin:ferredoxin oxidoreductase: Cyan10605_0885.
* Heme => Heme O. Heme + H2O + trans,trans-Farnesyl diphosphate <=> Heme O + Diphosphate (R07411, EC 2.5.1.141). Catalysed by heme o synthase: Cyan10605_1395.
* Heme O => Heme A. Heme O + H2O + 2 Acceptor <=> Heme A + 2 Reduced acceptor (R07412, EC 1.17.99.9). Catalysed by heme a synthase: Cyan10605_1394.
* Heme => Biliverdin + Fe2+. Heme + 6 Reduced ferredoxin + 3 Oxygen + 6 H+ <=> Biliverdin + Fe2+ + CO + 6 Oxidized ferredoxin + 3 H2O (R11579, EC 1.14.15.20). Catalysed by heme oxygenase (biliverdin-producing, ferredoxin): Cyan10605_0877.
* Cob(I)alamin => Cobamide coenzyme. ATP + Cob(I)alamin <=> Triphosphate + Cobamide coenzyme (R01492, EC 2.5.1.17). Catalysed by cob(I)alamin adenosyltransferase: Cyan10605_0610.
* Cobinamide => Adenosyl cobinamide. ATP + Cobinamide <=> Triphosphate + Adenosyl cobinamide (R07268, EC 2.5.1.17). Catalysed by cob(I)alamin adenosyltransferase: Cyan10605_0610.

[Modules complete in this genome]
* Heme biosynthesis, plants and bacteria, glutamate => heme (M00121)
